One subsystem of EMBL GEMs Rhizobium alamii YR540, a genome-scale metabolic model of Rhizobium alamii YR540: 4 reactions and 10 genes.
The model file names no subsystems; reactions are grouped by the subsystem or pathway that their identifiers have in BiGG, VMH, KEGG or MetaCyc, so a group may be only a fragment of its pathway.

1. Glutamine synthetase, EC 6.3.1.2
   ATP + L-Glutamate + Ammonium => ADP + L-Glutamine + H+ + Phosphate  (cytosol)
   Genes: WP_007811957.1 or WP_037095697.1 or WP_037097786.1 or WP_037098383.1

2. Glutaminase, EC 6.3.5.5
   L-Glutamine + H2O => L-Glutamate + Ammonium  (cytosol)
   Genes: WP_037102639.1

3. Glutamate dehydrogenase  NAD, EC 1.4.1.4
   L-Glutamate + H2O + NAD+ => 2-Oxoglutarate + H+ + NADH + Ammonium  (cytosol)
   Genes: WP_037102149.1

4. Glutamate synthase (NADPH), EC 1.4.1.13
   2-Oxoglutarate + L-Glutamine + H+ + NADPH => 2 L-Glutamate + NADP+  (cytosol)
   Genes: (WP_037098381.1 and WP_037104627.1) or (WP_037104028.1 and WP_037104031.1)

Genes: WP_007811957.1, WP_037095697.1, WP_037097786.1, WP_037098383.1, WP_037102149.1, WP_037102639.1, WP_037098381.1, WP_037104627.1, WP_037104028.1, WP_037104031.1

Subsystem: Glutamate metabolism